MapMan bin: Cell wall organisation > pectin > rhamnogalacturonan I > biosynthesis > 1,5-alpha-arabinosyltransferase
Species: Chenopodium quinoa
Database: MapMan bin assignment (PLAZA 5.0)
Identifier: 21.3.2.1.2
Parent bin: Cell wall organisation > pectin > rhamnogalacturonan I > biosynthesis

Genes assigned to this bin (1):
- LOC110733211 (probable arabinosyltransferase ARAD1)
